One subsystem of EMBL GEMs Enterococcus columbae DSM 7374 ATCC 51263, a genome-scale metabolic model of Enterococcus columbae DSM 7374 ATCC 51263: 7 reactions and 3 genes.
The model file names no subsystems; reactions are grouped by the subsystem or pathway that their identifiers have in BiGG, VMH, KEGG or MetaCyc, so a group may be only a fragment of its pathway.

- FADH2 + O2 + 4-Hydroxyphenylacetate -> FAD + H2O + 3-4-Dihydroxyphenylacetate in the cytosol. 4 hydroxyphenylacetate 3 monooxygenase FADH2 (EC 1.14.14.9), encoded by WP_016184348.1.
- O2 + 3-4-Dihydroxyphenylacetate -> H+ + 2-Hydroxy-5-carboxymethylmuconate-Semialdehyde in the cytosol. 3 4 dihydroxyphenylacetate 2 3 dioxygenase (EC 1.13.11.15), no gene assigned.
- H2O + NAD+ + 2-Hydroxy-5-carboxymethylmuconate-Semialdehyde -> 2 H+ + NADH + 5-Carboxymethyl-2-hydroxymuconate in the cytosol. 4 carboxy 2 hydroxymuconate 6 semialdehyde dehydrogenase (EC 1.2.1.60), no gene assigned.
- 5-Carboxymethyl-2-hydroxymuconate -> 5-Carboxy-2-oxohept-3-enedioate in the cytosol. 5 carboxymethyl 2 hydroxymuconate delta isomerase (EC 5.3.3.10), no gene assigned.
- H+ + 5-Carboxy-2-oxohept-3-enedioate -> CO2 + 2-Hydroxyhepta-2-4-dienedioate in the cytosol. 5 carboxy 2 oxohept 3 enedioate decarboxylation, encoded by WP_016182735.1.
- H2O + 2-Hydroxyhepta-2-4-dienedioate -> 4-Hydroxy-2-ketopimelate in the cytosol. 2hh24dd hydratase, no gene assigned.
- 4-Hydroxy-2-ketopimelate -> Pyruvate + Succinic semialdehyde in the cytosol. 4h2kpi Lyase (EC 4.1.2.52), encoded by WP_016182864.1.

Genes: WP_016182864.1, WP_016184348.1, WP_016182735.1

Subsystem: 4 hydroxyphenylacetate catabolism